Organism: Populus trichocarpa
Source: PlantGSEA

Genes (1):
- Potri.014G161100

Gene list: KEGG_TRANSCRIPTION_INITIATION_FACTOR_TFIID_SUBUNIT_6
transcription initiation factor TFIID subunit 6
